L-alanine degradation via dehydrogenase pathway in Pseudobacillus wudalianchiensis

Class: Amino-acid degradation. Proteins placed by automatic annotation (unreviewed entries).

Sub-pathway: NH(3) and pyruvate from L-alanine
Step 1 of 1: alanine dehydrogenase (EC 1.4.1.1). Genes: A8F95_12030 (A0A1B9AIR6)
  L-alanine + NAD(+) + H2O = pyruvate + NH4(+) + NADH + H(+) [RHEA:18405]
